Polyprenyl Metabolism in Pseudorhodobacter wandonensis KCTC 23672
Subsystem of EMBL GEMs Pseudorhodobacter wandonensis KCTC 23672, a genome-scale metabolic model of Pseudorhodobacter wandonensis KCTC 23672. It holds 3 reactions and 2 genes.
The model file names no subsystems; reactions are grouped by the subsystem or pathway that their identifiers have in BiGG, VMH, KEGG or MetaCyc, so a group may be only a fragment of its pathway.

reaction | equation | compartment | EC | gene rule | PMID
DPPS: Decaprenyl synthase | Farnesyl diphosphate + 7 Isopentenyl diphosphate → 7 Diphosphate + All trans Decaprenyl diphosphate | cytosol | 2.5.1.91 | WP_082223929.1 | -
UDPDPS: Undecaprenyl-diphosphate synthase | Isopentenyl diphosphate + All trans Decaprenyl diphosphate → Diphosphate + Undecaprenyl diphosphate | cytosol | - | WP_082223929.1 | -
MECDPDH: 2C-methyl-D-erythritol 2,4 cyclodiphosphate dehydratase | 2-C-methyl-D-erythritol 2,4-cyclodiphosphate + H+ → 1-hydroxy-2-methyl-2-(E)-butenyl 4-diphosphate + H2O | cytosol | - | WP_050523813.1 | -